Glutathione biosynthesis in Ornithinimicrobium cerasi

Class: Sulfur metabolism. Proteins placed by automatic annotation (unreviewed entries).

Sub-pathway: glutathione from L-cysteine and L-glutamate
Step 2 of 2: glutathione synthase (EC 6.3.2.3). Genes: gshB (SAMN05421879_102246, A0A285VK22)
  gamma-L-glutamyl-L-cysteine + glycine + ATP = glutathione + ADP + phosphate + H(+) [RHEA:13557]
